# Cellular respiration > oxidative phosphorylation > alternative NAD(P)H dehydrogenase activities > type-II NAD(P)H dehydrogenase activities

Organism: Arabidopsis thaliana
Source: MapMan bin assignment (Mercator4 X4, Ensembl Plants 39)

Cellular respiration > oxidative phosphorylation > alternative NAD(P)H dehydrogenase activities > type-II NAD(P)H dehydrogenase activities > NDA-type NAD(P)H dehydrogenase (1):
- NDA2 (alternative NAD(P)H dehydrogenase 2)

Cellular respiration > oxidative phosphorylation > alternative NAD(P)H dehydrogenase activities > type-II NAD(P)H dehydrogenase activities > NDB-type NAD(P)H dehydrogenase (4):
- NDB1 (NAD(P)H dehydrogenase B1)
- NDB2 (NAD(P)H dehydrogenase B2)
- NDB3 (NAD(P)H dehydrogenase B3)
- NDB4 (NAD(P)H dehydrogenase B4)

Identifier: 2.4.2.1
Parent bin: Cellular respiration > oxidative phosphorylation > alternative NAD(P)H dehydrogenase activities
Child terms with annotated genes: Cellular respiration > oxidative phosphorylation > alternative NAD(P)H dehydrogenase activities > type-II NAD(P)H dehydrogenase activities > NDA-type NAD(P)H dehydrogenase (1); Cellular respiration > oxidative phosphorylation > alternative NAD(P)H dehydrogenase activities > type-II NAD(P)H dehydrogenase activities > NDB-type NAD(P)H dehydrogenase (4)
